EMBL GEMs Marivita cryptomonadis CL SK44: Cofactor and Prosthetic Group Biosynthesis
Organism: Marivita cryptomonadis CL SK44
119 reactions and 103 genes.
The model file names no subsystems; reactions are grouped by the subsystem or pathway that their identifiers have in BiGG, VMH, KEGG or MetaCyc, so a group may be only a fragment of its pathway.

1. Acyl-carrier protein synthase, EC 2.7.8.7
   Apoprotein + Coenzyme A => Acyl carrier protein + H+ + Adenosine 3',5'-bisphosphate  (cytosol)
   Genes: acpS [WP_085627909_1]

2. 4-amino-4-deoxychorismate synthase, EC 2.6.1.85
   Chorismate + L-Glutamine => 4-amino-4-deoxychorismate + L-Glutamate  (cytosol)

3. 4-aminobenzoate synthase, EC 4.1.3.38
   4-amino-4-deoxychorismate => 4-Aminobenzoate + H+ + Pyruvate  (cytosol)
   Genes: mltG [WP_085629688_1]

4. Dihydropteroate synthase, EC 2.5.1.15
   4-Aminobenzoate + 6-hydroxymethyl-dihydropterin pyrophosphate => Dihydropteroate + Diphosphate  (cytosol)
   Genes: folP [WP_085629338_1]

5. Dihydrofolate synthase, EC 6.3.2.17
   ATP + Dihydropteroate + L-Glutamate => ADP + 7,8-Dihydrofolate + H+ + Phosphate  (cytosol)
   Genes: MCRY_RS02405 [WP_085627886_1] or folP [WP_085629338_1]

6. Dihydrofolate reductase, EC 1.5.1.3
   7,8-Dihydrofolate + H+ + Nicotinamide adenine dinucleotide phosphate - reduced <=> Nicotinamide adenine dinucleotide phosphate + 5,6,7,8-Tetrahydrofolate  (cytosol)

7. 1-deoxy-D-xylulose 5-phosphate synthase, EC 2.2.1.7
   Glyceraldehyde 3-phosphate + H+ + Pyruvate => CO2 + 1-deoxy-D-xylulose 5-phosphate  (cytosol)
   Genes: dxs [WP_085628358_1]

8. 1-deoxy-D-xylulose reductoisomerase, EC 1.1.1.267
   1-deoxy-D-xylulose 5-phosphate + H+ + Nicotinamide adenine dinucleotide phosphate - reduced => 2-C-methyl-D-erythritol 4-phosphate + Nicotinamide adenine dinucleotide phosphate  (cytosol)
   Genes: dxr [WP_085630997_1]

9. 2-C-methyl-D-erythritol 4-phosphate cytidylyltransferase, EC 2.7.7.60
   2-C-methyl-D-erythritol 4-phosphate + CTP + H+ => 4-(cytidine 5'-diphospho)-2-C-methyl-D-erythritol + Diphosphate  (cytosol)
   Genes: ispD [WP_085633799_1]

10. 4-(cytidine 5'-diphospho)-2-C-methyl-D-erythritol kinase, EC 2.7.1.148
   4-(cytidine 5'-diphospho)-2-C-methyl-D-erythritol + ATP => 2-phospho-4-(cytidine 5'-diphospho)-2-C-methyl-D-erythritol + ADP + H+  (cytosol)
   Genes: MCRY_RS12520 [WP_085630364_1]

11. 2-C-methyl-D-erythritol 2,4-cyclodiphosphate synthase, EC 4.6.1.12
   2-phospho-4-(cytidine 5'-diphospho)-2-C-methyl-D-erythritol => 2-C-methyl-D-erythritol 2,4-cyclodiphosphate + CMP  (cytosol)
   Genes: WP_085630019.1

12. 2C-methyl-D-erythritol 2,4 cyclodiphosphate dehydratase
   2-C-methyl-D-erythritol 2,4-cyclodiphosphate + Nicotinamide adenine dinucleotide - reduced => 1-hydroxy-2-methyl-2-(E)-butenyl 4-diphosphate + H2O + Nicotinamide adenine dinucleotide  (cytosol)
   Genes: ispG [WP_085630142_1]

13. 1-hydroxy-2-methyl-2-(E)-butenyl 4-diphosphate reductase (dmpp), EC 1.17.1.2
   H+ + 1-hydroxy-2-methyl-2-(E)-butenyl 4-diphosphate + Nicotinamide adenine dinucleotide - reduced => Dimethylallyl diphosphate + H2O + Nicotinamide adenine dinucleotide  (cytosol)
   Genes: ispH [WP_085627920_1] or WP_085628788.1

14. Dimethylallyltranstransferase, EC 2.5.1.1
   Dimethylallyl diphosphate + Isopentenyl diphosphate => Geranyl diphosphate + Diphosphate  (cytosol)
   Genes: MCRY_RS00355 [WP_085627482_1] or MCRY_RS04910 [WP_085628359_1] or WP_085630563.1

15. Geranyltranstransferase, EC 2.5.1.10
   Geranyl diphosphate + Isopentenyl diphosphate => Farnesyl diphosphate + Diphosphate  (cytosol)
   Genes: crtB [WP_085627484_1] or MCRY_RS04910 [WP_085628359_1] or WP_085630563.1

16. Heme O synthase, EC 2.5.1.-
   Farnesyl diphosphate + H2O + Protoheme => Heme O + Diphosphate  (cytosol)
   Genes: cyoE [WP_085629063_1]

17. Octaprenyl pyrophosphate synthase, EC 2.5.1.90
   Farnesyl diphosphate + 5 Isopentenyl diphosphate => All-trans-Octaprenyl diphosphate + 5 Diphosphate  (cytosol)
   Genes: WP_085630563.1

18. 1,4-dihydroxy-2-naphthoate octaprenyltransferase
   1,4-Dihydroxy-2-naphthoate + All-trans-Octaprenyl diphosphate => 2-Demethylmenaquinone 8 + CO2 + H+ + Diphosphate  (cytosol)

19. S-adenosylmethione:2-demethylmenaquinone methyltransferase
   2-Demethylmenaquinone 8 + S-Adenosyl-L-methionine => S-Adenosyl-L-homocysteine + H+ + Menaquinone 8  (cytosol)
   Genes: ubiE [WP_085627419_1] or MCRY_RS05700 [WP_085628529_1]

20. Undecaprenyl diphosphate synthase, EC 2.5.1, 2.5.1.31, 2.5.1.
   Farnesyl diphosphate + 8 Isopentenyl diphosphate => 8 Diphosphate + Undecaprenyl diphosphate  (cytosol)
   Genes: MCRY_RS14160 [WP_085631001_1]

21. Isopentenyl-diphosphate D-isomerase, EC 5.3.3.2
   Isopentenyl diphosphate <=> Dimethylallyl diphosphate  (cytosol)
   Genes: idi [WP_085627470_1]

22. 1-hydroxy-2-methyl-2-(E)-butenyl 4-diphosphate reductase (ipdp), EC 1.17.1.2
   H+ + 1-hydroxy-2-methyl-2-(E)-butenyl 4-diphosphate + Nicotinamide adenine dinucleotide - reduced => H2O + Isopentenyl diphosphate + Nicotinamide adenine dinucleotide  (cytosol)
   Genes: ispH [WP_085627920_1] or WP_085628788.1

23. Pyridoxine 5'-phosphate synthase
   1-deoxy-D-xylulose 5-phosphate + Nicotinamide adenine dinucleotide + O-Phospho-4-hydroxy-L-threonine => CO2 + H+ + 2 H2O + Nicotinamide adenine dinucleotide - reduced + Pyridoxine 5'-phosphate + Phosphate  (cytosol)
   Genes: MCRY_RS02540 [WP_085627911_1] and pdxA [WP_085631974_1]

24. Pyridoxine 5'-phosphate oxidase, EC 1.4.3.5
   O2 + Pyridoxine 5'-phosphate => Hydrogen peroxide + Pyridoxal 5'-phosphate  (cytosol)
   Genes: pdxH [WP_085629925_1]

25. D-alanine transaminase
   D-Alanine + Pyridoxal 5'-phosphate => Pyridoxamine 5'-phosphate + Pyruvate  (cytosol)
   Genes: glyA [WP_085628256_1]

26. Hypothetical enyme, EC 3.1.3.74
   H2O + Pyridoxamine 5'-phosphate => Phosphate + Pyridoxamine  (cytosol)
   Genes: WP_085628673.1

27. Pyridoxamine 5'-phosphate oxidase, EC 1.4.3.5
   H2O + O2 + Pyridoxamine 5'-phosphate => Hydrogen peroxide + Ammonium + Pyridoxal 5'-phosphate  (cytosol)
   Genes: pdxH [WP_085629925_1]

28. Alanine transaminase
   L-Alanine + Pyridoxal 5'-phosphate => Pyridoxamine 5'-phosphate + Pyruvate  (cytosol)
   Genes: glyA [WP_085628256_1]

29. Pyridoxal 5-phosphate phosphatase, EC 3.1.3.74
   H2O + Pyridoxal 5'-phosphate => Phosphate + Pyridoxal  (cytosol)
   Genes: WP_085628673.1

30. Pyridoxal kinase, EC 2.7.1.35
   ATP + Pyridoxal => ADP + H+ + Pyridoxal 5'-phosphate  (cytosol)

31. Pyridoxine 5-phosphate phosphatase, EC 3.1.3.74
   H2O + Pyridoxine 5'-phosphate => Phosphate + Pyridoxine  (cytosol)
   Genes: WP_085628673.1

32. Gamma-glutamylcysteine synthetase, EC 6.3.2.2
   ATP + L-Cysteine + L-Glutamate => ADP + Gamma-L-Glutamyl-L-cysteine + H+ + Phosphate  (cytosol)

33. Glutathione synthetase, EC 6.3.2.3
   ATP + Gamma-L-Glutamyl-L-cysteine + Glycine => ADP + Reduced glutathione + H+ + Phosphate  (cytosol)
   Genes: gshB [WP_085628433_1]

34. Formaldehyde glutathione ligase (spontaneous), EC 4.4.1.22
   Formaldehyde + Reduced glutathione <=> Hydroxymethylglutathione  (cytosol)
   Genes: none (spontaneous)

35. Formaldehyde dehydrogenase, EC 1.1.1, 1.1.1.284
   Hydroxymethylglutathione + Nicotinamide adenine dinucleotide <=> S-Formylglutathione + H+ + Nicotinamide adenine dinucleotide - reduced  (cytosol)
   Genes: MCRY_RS02365 [WP_085627878_1]

36. S-Formylglutathione hydralase, EC 3.1.2.12
   S-Formylglutathione + H2O => Formate + Reduced glutathione + H+  (cytosol)
   Genes: fghA [WP_085630329_1]

37. Glutathione oxidoreductase, EC 1.8.1.7
   Oxidized glutathione + H+ + Nicotinamide adenine dinucleotide phosphate - reduced <=> 2 Reduced glutathione + Nicotinamide adenine dinucleotide phosphate  (cytosol)
   Genes: gorA [WP_085629301_1]

38. Glutamyl-tRNA synthetase, EC 6.1.1.24
   ATP + L-Glutamate + TRNA (Glu) => AMP + L-Glutamyl-tRNA(Glu) + Diphosphate  (cytosol)
   Genes: gltX [WP_085628248_1] or gluQRS [WP_085630063_1] or gltX [WP_085632136_1]

39. Glutamyl-tRNA reductase, EC 1.2.1.70
   L-Glutamyl-tRNA(Glu) + H+ + Nicotinamide adenine dinucleotide phosphate - reduced => L-Glutamate 1-semialdehyde + Nicotinamide adenine dinucleotide phosphate + TRNA (Glu)  (cytosol)

40. Glutamate-1-semialdehyde aminotransferase, EC 5.4.3.8
   L-Glutamate 1-semialdehyde <=> 5-Amino-4-oxopentanoate  (cytosol)
   Genes: MCRY_RS06665 [WP_085628707_1]

41. Porphobilinogen synthase, EC 4.2.1.24
   2 5-Amino-4-oxopentanoate => H+ + 2 H2O + Porphobilinogen  (cytosol)
   Genes: hemB [WP_085630717_1]

42. Hydroxymethylbilane synthase, EC 4.3.1.8
   H2O + 4 Porphobilinogen => Hydroxymethylbilane + 4 Ammonium  (cytosol)

43. Uroporphyrinogen-III synthase, EC 4.2.1.75
   Hydroxymethylbilane => H2O + Uroporphyrinogen III  (cytosol)
   Genes: WP_085629837.1

44. Uroporphyrinogen methyltransferase, EC 2.1.1.107
   2 S-Adenosyl-L-methionine + Uroporphyrinogen III => 2 S-Adenosyl-L-homocysteine + Dihydrosirohydrochlorin + H+  (cytosol)
   Genes: rsmI [WP_085628435_1] or WP_085629837.1

45. Sirohydrochlorin dehydrogenase (NAD), EC 1.3.1.76
   Dihydrosirohydrochlorin + Nicotinamide adenine dinucleotide => H+ + Nicotinamide adenine dinucleotide - reduced + Sirohydrochlorin  (cytosol)
   Genes: rsmI [WP_085628435_1] or WP_085629837.1

46. Sirohydrochlorin ferrochelatase, EC 4.99.1.4
   Fe2+ + Sirohydrochlorin => 3 H+ + Siroheme  (cytosol)
   Genes: rsmI [WP_085628435_1] or WP_085629837.1

47. SHCHD3
   Dihydrosirohydrochlorin + Nicotinamide adenine dinucleotide => H+ + Nicotinamide adenine dinucleotide - reduced + Sirohydrochlorin 2  (cytosol)
   Genes: rsmI [WP_085628435_1]

48. Uroporphyrinogen decarboxylase (uroporphyrinogen III), EC 4.1.1.37
   4 H+ + Uroporphyrinogen III => 4 CO2 + Coproporphyrinogen III  (cytosol)
   Genes: hemE [WP_085628894_1]

49. Coproporphyrinogen oxidase (O2 required), EC 1.3.3.3
   Coproporphyrinogen III + 2 H+ + O2 => 2 CO2 + 2 H2O + Protoporphyrinogen IX  (cytosol)
   Genes: WP_085627502.1 or hemF [WP_085628326_1]

50. Protoporphyrinogen oxidase (aerobic), EC 1.3.3.4
   1.5 O2 + Protoporphyrinogen IX => 3 H2O + Protoporphyrin  (cytosol)
   Genes: WP_085629189.1 or MCRY_RS09870 [WP_085629325_1] or prmC [WP_085631968_1]

51. Ferrochelatase, EC 4.99.1.1
   Fe2+ + Protoporphyrin => 2 H+ + Protoheme  (cytosol)
   Genes: hemH [WP_085627528_1]

52. Protoporphyrinogen oxidase (anaerobic), EC 1.3.3.4
   3 Fumarate + Protoporphyrinogen IX => Protoporphyrin + 3 Succinate  (cytosol)
   Genes: MCRY_RS09870 [WP_085629325_1]

53. Oxygen Independent coproporphyrinogen-III oxidase, EC 1.3.99.22
   2 S-Adenosyl-L-methionine + Coproporphyrinogen III => 2 CO2 + 2 5'-Deoxyadenosine + 2 L-Methionine + Protoporphyrinogen IX  (cytosol)
   Genes: WP_085627502.1 or hemN [WP_085628314_1]

54. 5'-deoxyadenosine nuclosidase
   5'-Deoxyadenosine + H2O => 5'-deoxyribose + Adenine  (cytosol)

55. O-Phospho-4-hydroxy-L-threonine:2-oxoglutarate aminotransferase, EC 2.6.1.52
   L-Glutamate + 2-Oxo-3-hydroxy-4-phosphobutanoate <=> 2-Oxoglutarate + O-Phospho-4-hydroxy-L-threonine  (cytosol)

56. 4-Hydroxy-L-threonine synthase, EC 4.2.3.1
   H2O + O-Phospho-4-hydroxy-L-threonine => 4-Hydroxy-L-threonine + Phosphate  (cytosol)
   Genes: thrC [WP_085629059_1]

57. 4-Hydroxy-L-threonine kinase, EC 2.7.1
   4-Hydroxy-L-threonine + ATP => ADP + H+ + O-Phospho-4-hydroxy-L-threonine  (cytosol)

58. S-adenosylmethione:2-demthylmenaquinole methyltransferase (menaquinone 8), EC 2.1.1.163
   2-Demethylmenaquinol 8 + S-Adenosyl-L-methionine => S-Adenosyl-L-homocysteine + H+ + Menaquinol 8  (cytosol)
   Genes: ubiE [WP_085627419_1]

59. Aspartate 1-decarboxylase, EC 4.1.1.15
   L-Aspartate + H+ => Beta-Alanine + CO2  (cytosol)
   Genes: WP_085628725.1

60. Pantothenate synthase, EC 6.3.2.1
   Beta-Alanine + ATP + (R)-Pantoate => AMP + H+ + (R)-Pantothenate + Diphosphate  (cytosol)
   Genes: panC [WP_085627829_1]

61. Pantothenate kinase, EC 2.7.1.33
   ATP + (R)-Pantothenate => D-4'-Phosphopantothenate + ADP + H+  (cytosol)
   Genes: MCRY_RS10445 [WP_085629550_1]

62. Phosphopantothenate-cysteine ligase, EC 6.3.2.5
   D-4'-Phosphopantothenate + CTP + L-Cysteine => N-((R)-4-Phosphopantothenoyl)-L-cysteine + CMP + H+ + Diphosphate  (cytosol)
   Genes: coaBC [WP_085628428_1]

63. Phosphopantothenoylcysteine decarboxylase, EC 4.1.1.36
   N-((R)-4-Phosphopantothenoyl)-L-cysteine + H+ => CO2 + Pantetheine 4'-phosphate  (cytosol)
   Genes: coaBC [WP_085628428_1]

64. Pantetheine-phosphate adenylyltransferase, EC 2.7.7.3
   ATP + H+ + Pantetheine 4'-phosphate => Dephospho-CoA + Diphosphate  (cytosol)
   Genes: coaD [WP_085630634_1]

65. Dephospho-CoA kinase, EC 2.7.1.24
   ATP + Dephospho-CoA => ADP + Coenzyme A + H+  (cytosol)
   Genes: WP_085627493.1

66. Biotin synthase, EC 2.8.1.6
   Dethiobiotin + 2 Sulfur <=> Biotin + Hydrogen sulfide  (cytosol)

67. Cyclic pyranopterin monophosphate synthase, EC 4.1.99.18
   GTP + H2O => Cyclic pyranopterin monophosphate + Diphosphate  (cytosol)
   Genes: moaA [WP_085629626_1] and moaC [WP_085632128_1]

68. Molybdopterin synthase
   Cyclic pyranopterin monophosphate + Cu2+ + 2 MoaD Protein with thiocarboxylate => 5 H+ + 2 MoaD Protein with carboxylate + Molybdopterin  (cytosol)
   Genes: MCRY_RS02485 [WP_085627900_1] and moaD [WP_085627901_1]

69. Molybdopterin synthase sulfurylase
   ATP + H+ + MoaD Protein with carboxylate => MoaD Protein with bound AMP + Diphosphate  (cytosol)

70. MoaD sulfuration (nadh, assumed)
   IscS with bound sulfur + MoaD Protein with bound AMP + Nicotinamide adenine dinucleotide - reduced => AMP + IscS sulfur acceptor protein + MoaD Protein with thiocarboxylate + Nicotinamide adenine dinucleotide  (cytosol)

71. ISC Cysteine desulfuration
   L-Cysteine + IscS sulfur acceptor protein => L-Alanine + IscS with bound sulfur  (cytosol)
   Genes: MCRY_RS16750 [WP_085631999_1]

72. Molybdopterin adenylyltransferase, EC 2.7.7.75
   ATP + H+ + Molybdopterin => Adenylated molybdopterin + Diphosphate  (cytosol)
   Genes: moaB [WP_085632360_1]

73. Bis-molybdenum cofactor synthase
   Molybdenum cofactor + Adenylated molybdopterin => AMP + Bis-molybdenum cofactor + Cu2+  (cytosol)
   Genes: MCRY_RS12495 [WP_085630354_1] or MCRY_RS17165 [WP_085632130_1]

74. Bis-molybdopterin guanine dinucleotide synthase (single GDP)
   Bis-molybdenum cofactor + GTP + H+ => Bis-molybdopterin mono-guanine dinucleotide + Diphosphate  (cytosol)
   Genes: WP_085630348.1 or mobA [WP_085630350_1] or mobB [WP_085630352_1] or (mobA [WP_085630350_1] and mobB [WP_085630352_1])

75. Bis-molybdopterin guanine dinucleotide synthase
   Bis-molybdopterin mono-guanine dinucleotide + GTP + H+ => Bis-molybdopterin guanine dinucleotide + Diphosphate  (cytosol)
   Genes: WP_085630348.1 or mobA [WP_085630350_1] or mobB [WP_085630352_1] or (mobA [WP_085630350_1] and mobB [WP_085630352_1])

76. Molybdenum cofactor synthase
   2 H+ + Molybdate + Adenylated molybdopterin => AMP + Cu2+ + H2O + Molybdenum cofactor  (cytosol)
   Genes: MCRY_RS12495 [WP_085630354_1] or MCRY_RS17165 [WP_085632130_1]

77. 3,4-Dihydroxy-2-butanone-4-phosphate synthase, EC 4.1.99.12
   D-Ribulose 5-phosphate => 3,4-dihydroxy-2-butanone 4-phosphate + Formate + H+  (cytosol)
   Genes: ribA [WP_085627857_1] or ribB [WP_085629261_1] or ribA [WP_085631571_1]

78. Riboflavin synthase, EC 2.5.1.78
   4-(1-D-Ribitylamino)-5-aminouracil + 3,4-dihydroxy-2-butanone 4-phosphate => 6,7-Dimethyl-8-(1-D-ribityl)lumazine + 2 H2O + Phosphate  (cytosol)
   Genes: MCRY_RS09500 [WP_085629262_1]

79. Riboflavin synthase, EC 2.5.1.9
   2 6,7-Dimethyl-8-(1-D-ribityl)lumazine => 4-(1-D-Ribitylamino)-5-aminouracil + Riboflavin  (cytosol)
   Genes: MCRY_RS04335 [WP_085628260_1] or MCRY_RS09500 [WP_085629262_1]

80. Riboflavin kinase, EC 2.7.1.26
   ATP + Riboflavin => ADP + FMN + H+  (cytosol)
   Genes: MCRY_RS04995 [WP_085628376_1] or MCRY_RS20750 [WP_085633451_1]

81. FMN adenylyltransferase, EC 2.7.7.2
   ATP + FMN + H+ => Flavin adenine dinucleotide oxidized + Diphosphate  (cytosol)
   Genes: MCRY_RS04995 [WP_085628376_1]

82. FMN reductase, EC 1.5.1.42
   FMN + H+ + Nicotinamide adenine dinucleotide - reduced => Reduced FMN + Nicotinamide adenine dinucleotide  (cytosol)
   Genes: MCRY_RS12865 [WP_085630480_1]

83. 1,4-dihydroxy-2-napthoyl-CoA synthase
   H+ + O-Succinylbenzoyl-CoA => 1,4-dihydroxy-2-napthoyl-CoA + H2O  (cytosol)

84. 1,4-dihydroxy-2-napthoyl-CoA thioesterase
   1,4-dihydroxy-2-napthoyl-CoA + H2O => Coenzyme A + 1,4-Dihydroxy-2-naphthoate + H+  (cytosol)
   Genes: ybgC [WP_085628907_1]

85. Erythrose 4-phosphate dehydrogenase, EC 1.2.1.72
   D-Erythrose 4-phosphate + H2O + Nicotinamide adenine dinucleotide <=> 4-Phospho-D-erythronate + 2 H+ + Nicotinamide adenine dinucleotide - reduced  (cytosol)
   Genes: gap [WP_085630636_1]

86. Erythronate 4-phosphate (4per) dehydrogenase, EC 1.1.1.290
   4-Phospho-D-erythronate + Nicotinamide adenine dinucleotide <=> H+ + Nicotinamide adenine dinucleotide - reduced + 2-Oxo-3-hydroxy-4-phosphobutanoate  (cytosol)
   Genes: serA [WP_085627738_1]

87. GDP diphosphokinase, EC 2.7.6.5
   ATP + GDP => AMP + H+ + Guanosine 3',5'-bis(diphosphate)  (cytosol)
   Genes: MCRY_RS02550 [WP_085627913_1]

88. Guanosine-3',5'-bis(diphosphate) 3'-diphosphatase, EC 3.1.7.2
   H2O + Guanosine 3',5'-bis(diphosphate) => GDP + Diphosphate  (cytosol)
   Genes: MCRY_RS02550 [WP_085627913_1]

89. Glutathione hydralase (periplasmic), EC 3.4.19, 3.4.19.13
   Reduced glutathione + H2O => Cys-Gly + L-Glutamate  (periplasm)
   Genes: MCRY_RS04145 [WP_085628227_1] or MCRY_RS21560 [WP_085633734_1]

90. GTP cyclohydrolase I, EC 3.5.4.16
   GTP + H2O => 2-Amino-4-hydroxy-6-(erythro-1,2,3-trihydroxypropyl)dihydropteridine triphosphate + Formate + H+  (cytosol)
   Genes: folE2 [WP_085629227_1]

91. Dihydroneopterin triphosphate pyrophosphatase, EC 3.6.1.67
   2-Amino-4-hydroxy-6-(erythro-1,2,3-trihydroxypropyl)dihydropteridine triphosphate + H2O => Dihydroneopterin monophosphate + H+ + Diphosphate  (cytosol)
   Genes: recQ [WP_085627438_1] or MCRY_RS00565 [WP_085627516_1] or MCRY_RS04760 [WP_085628332_1] or MCRY_RS12280 [WP_085630276_1] or MCRY_RS12980 [WP_085630525_1]

92. Dihydroneopterin monophosphate dephosphorylase, EC 3.6.1.-
   Dihydroneopterin monophosphate + H2O => Dihydroneopterin + Phosphate  (cytosol)
   Genes: recQ [WP_085627438_1] or MCRY_RS04760 [WP_085628332_1] or MCRY_RS12280 [WP_085630276_1]

93. Dihydroneopterin aldolase reversible, EC 4.1.2.25
   Dihydroneopterin <=> 6-hydroxymethyl dihydropterin + Glycolaldehyde  (cytosol)
   Genes: MCRY_RS09940 [WP_085629339_1] or fsa [WP_085633287_1]

94. 6-hydroxymethyl-dihydropterin pyrophosphokinase, EC 2.7.6.3
   6-hydroxymethyl dihydropterin + ATP => 6-hydroxymethyl-dihydropterin pyrophosphate + AMP + H+  (cytosol)
   Genes: folK [WP_085627915_1]

95. GTP cyclohydrolase II (25drapp), EC 3.5.4.25
   GTP + 3 H2O => 2,5-Diamino-6-(ribosylamino)-4-(3H)-pyrimidinone 5'-phosphate + Formate + 2 H+ + Diphosphate  (cytosol)
   Genes: ribA [WP_085627857_1] or ribB [WP_085629261_1]

96. Diaminohydroxyphosphoribosylaminopryrimidine deaminase (25drapp), EC 3.5.4.26
   2,5-Diamino-6-(ribosylamino)-4-(3H)-pyrimidinone 5'-phosphate + H+ + H2O => 5-Amino-6-(5'-phosphoribosylamino)uracil + Ammonium  (cytosol)
   Genes: ribD [WP_085628264_1]

97. 5-amino-6-(5-phosphoribosylamino)uracil reductase, EC 1.1.1.193
   5-Amino-6-(5'-phosphoribosylamino)uracil + H+ + Nicotinamide adenine dinucleotide phosphate - reduced => 5-Amino-6-(5'-phosphoribitylamino)uracil + Nicotinamide adenine dinucleotide phosphate  (cytosol)
   Genes: ribD [WP_085628264_1]

98. Pyrimidine phosphatase, EC 3.1.3.-
   5-Amino-6-(5'-phosphoribitylamino)uracil + H2O => 4-(1-D-Ribitylamino)-5-aminouracil + Phosphate  (cytosol)

99. GTP diphosphokinase, EC 2.7.6.5
   ATP + GTP => AMP + Guanosine 3'-diphosphate 5'-triphosphate + H+  (cytosol)
   Genes: MCRY_RS02550 [WP_085627913_1]

100. Guanosine 3'-diphosphate 5'-triphosphate 3'-diphosphatase, EC 3.1.7.2
   Guanosine 3'-diphosphate 5'-triphosphate + H2O => GTP + Diphosphate  (cytosol)
   Genes: MCRY_RS02550 [WP_085627913_1]

101. Lipoyl(octanoyl) transferase
   H+ + Octanoyl-ACP (n-C8:0ACP) => Acyl carrier protein + Octanoate (protein bound)  (cytosol)
   Genes: lipB [WP_085629126_1]

102. Lipoate synthase
   [4Fe-4S] iron-sulfur cluster + 2 S-Adenosyl-L-methionine + H+ + Nicotinamide adenine dinucleotide + Octanoate (protein bound) => [2Fe-2S] iron-sulfur cluster + 2 5'-Deoxyadenosine + 2 Fe2+ + Lipoate (protein bound) + 2 L-Methionine + Nicotinamide adenine dinucleotide - reduced  (cytosol)
   Genes: lipA [WP_085630037_1]

103. Biotin synthase
   [2Fe-2S] iron-sulfur cluster + S-Adenosyl-L-methionine + Dethiobiotin => [2Fe-1S] desulfurated iron-sulfur cluster + Biotin + 5'-Deoxyadenosine + H+ + L-Methionine  (cytosol)

104. SUF [2Fe-2S] regeneration
   [2Fe-1S] desulfurated iron-sulfur cluster + ATP + H2O + SufBCD scaffold complex + SufSE with bound sulfur => ADP + 5 H+ + Phosphate + SufBCD with bound [2Fe-2S] cluster + SufSE sulfur acceptor complex  (cytosol)
   Genes: MCRY_RS11430 [WP_085629939_1] and sufB [WP_085632001_1] and MCRY_RS16780 [WP_085632005_1] and MCRY_RS16795 [WP_085632008_1] and sufC [WP_085632089_1]

105. SUF [2Fe-2S] Synthesis II
   ATP + Flavin adenine dinucleotide reduced + 2 Fe2+ + H2O + SufBCD with bound [2Fe-2S] cluster + 2 SufSE with bound sulfur => ADP + Flavin adenine dinucleotide oxidized + 7 H+ + Phosphate + SufBCD with two bound [2Fe-2S] clusters + 2 SufSE sulfur acceptor complex  (cytosol)

106. SUF [4Fe-4S] Reduction
   Flavin adenine dinucleotide reduced + 2 H+ + SufBCD with two bound [2Fe-2S] clusters => Flavin adenine dinucleotide oxidized + SufBCD with bound [4Fe-4S] cluster  (cytosol)
   Genes: sufB [WP_085632001_1] and MCRY_RS16780 [WP_085632005_1] and sufC [WP_085632089_1]

107. SUF [4Fe-4S] Transfer
   4 H+ + SufBCD with bound [4Fe-4S] cluster => [4Fe-4S] iron-sulfur cluster + SufBCD scaffold complex  (cytosol)
   Genes: MCRY_RS10255 [WP_085629486_1] and sufB [WP_085632001_1] and MCRY_RS16780 [WP_085632005_1] and sufC [WP_085632089_1]

108. SUF Cysteine desulfuration
   L-Cysteine + SufSE sulfur acceptor complex => L-Alanine + SufSE with bound sulfur  (cytosol)
   Genes: MCRY_RS11430 [WP_085629939_1] and MCRY_RS16795 [WP_085632008_1]

109. SUF [2Fe-2S] Transfer
   4 H+ + SufBCD with bound [2Fe-2S] cluster => [2Fe-2S] iron-sulfur cluster + SufBCD scaffold complex  (cytosol)
   Genes: MCRY_RS10255 [WP_085629486_1] and sufB [WP_085632001_1] and MCRY_RS16780 [WP_085632005_1] and sufC [WP_085632089_1]

110. 3-methyl-2-oxobutanoate hydroxymethyltransferase, EC 2.1.2.11
   3-Methyl-2-oxobutanoate + H2O + 5,10-Methylenetetrahydrofolate => 2-Dehydropantoate + 5,6,7,8-Tetrahydrofolate  (cytosol)
   Genes: panB [WP_085627828_1]

111. 2-dehydropantoate 2-reductase, EC 1.1.1.169
   2-Dehydropantoate + H+ + Nicotinamide adenine dinucleotide phosphate - reduced => Nicotinamide adenine dinucleotide phosphate + (R)-Pantoate  (cytosol)
   Genes: ilvC [WP_085629348_1] or MCRY_RS14690 [WP_085631204_1]

112. NAD diphosphatase, EC 3.6.1.9
   H2O + Nicotinamide adenine dinucleotide => AMP + 2 H+ + NMN  (cytosol)
   Genes: nudC [WP_085628890_1] or ligA [WP_085630071_1]

113. Nicotinamide-nucleotide adenylyltransferase, EC 2.7.7.18
   ATP + H+ + NMN => Nicotinamide adenine dinucleotide + Diphosphate  (cytosol)
   Genes: WP_085631733.1

114. NAD kinase, EC 2.7.1.23
   ATP + Nicotinamide adenine dinucleotide => ADP + H+ + Nicotinamide adenine dinucleotide phosphate  (cytosol)
   Genes: MCRY_RS04310 [WP_085628255_1]

115. NAD synthase (nh3), EC 6.3.1.5
   ATP + Deamino-NAD+ + Ammonium => AMP + H+ + Nicotinamide adenine dinucleotide + Diphosphate  (cytosol)
   Genes: MCRY_RS04290 [WP_085628252_1]

116. Nicotinamidase, EC 3.5.1.19
   H2O + Nicotinamide => Nicotinate + Ammonium  (cytosol)
   Genes: pncA [WP_085627704_1]

117. Nicotinic acid mononucleotide pyrophosphorylase, EC 6.3.4.21
   ATP + H2O + Nicotinate + 5-Phospho-alpha-D-ribose 1-diphosphate => ADP + Nicotinate D-ribonucleotide + Phosphate + Diphosphate  (cytosol)
   Genes: pncB [WP_085627707_1]

118. Thiamine kinase, EC 2.7.1.89
   ATP + Thiamin => ADP + H+ + Thiamin monophosphate  (cytosol)

119. Thiamine-phosphate kinase, EC 2.7.4.16
   ATP + Thiamin monophosphate => ADP + Thiamine diphosphate  (cytosol)